# Ribosome - Malaciobacter mytili
KEGG pathway amyt03010
Organism: Malaciobacter mytili (Prokaryotes > Bacteria > Campylobacterota > Malaciobacter)
The steps and any description are KEGG's general ones. This genome's genes are matched to them by orthology.
Class: Genetic Information Processing > Translation

## Genes
- AMYT_0171: 16S ribosomal RNA [K01977]
- AMYT_0269: 16S ribosomal RNA [K01977]
- AMYT_2006: 16S ribosomal RNA [K01977]
- AMYT_2041: 16S ribosomal RNA [K01977]
- AMYT_2322: 16S ribosomal RNA [K01977]
- AMYT_2714: 16S ribosomal RNA [K01977]
- AMYT_0174: 23S ribosomal RNA [K01980]
- AMYT_0272: 23S ribosomal RNA [K01980]
- AMYT_2003: 23S ribosomal RNA [K01980]
- AMYT_2038: 23S ribosomal RNA [K01980]
- AMYT_2319: 23S ribosomal RNA [K01980]
- AMYT_2711: 23S ribosomal RNA [K01980]
- AMYT_0175: 5S ribosomal RNA [K01985]
- AMYT_0273: 5S ribosomal RNA [K01985]
- AMYT_2002: 5S ribosomal RNA [K01985]
- AMYT_2037: 5S ribosomal RNA [K01985]
- AMYT_2318: 5S ribosomal RNA [K01985]
- AMYT_2710: 5S ribosomal RNA [K01985]
- rpsA (AMYT_0355): 30S ribosomal protein S1 [K02945]
- rpsB (AMYT_0633): 30S ribosomal protein S2 [K02967]
- rpsC (AMYT_0973): 30S ribosomal protein S3 [K02982]
- rpsD (AMYT_1281): 30S ribosomal protein S4 [K02986]
- rpsE (AMYT_0984): 30S ribosomal protein S5 [K02988]
- rpsF (AMYT_2440): 30S ribosomal protein S6 [K02990]
- rpsG (AMYT_2251): 30S ribosomal protein S7 [K02992]
- rpsH (AMYT_0981): 30S ribosomal protein S8 [K02994]
- rpsI (AMYT_0190): 30S ribosomal protein S9 [K02996]
- rpsJ (AMYT_0966): 30S ribosomal protein S10 [K02946]
- rpsK (AMYT_1280): 30S ribosomal protein S11 [K02948]
- rpsL (AMYT_2252): 30S ribosomal protein S12 [K02950]
- rpsM (AMYT_1279): 30S ribosomal protein S13 [K02952]
- rpsN (AMYT_0980): 30S ribosomal protein S14 [K02954]
- rpsO (AMYT_0470): 30S ribosomal protein S15 [K02956]
- rpsP (AMYT_2235): 30S ribosomal protein S16 [K02959]
- rpsQ (AMYT_0976): 30S ribosomal protein S17 [K02961]
- rpsR (AMYT_2438): 30S ribosomal protein S18 [K02963]
- rpsS (AMYT_0971): 30S ribosomal protein S19 [K02965]
- rpsT (AMYT_0202): 30S ribosomal protein S20 [K02968]
- rpsU (AMYT_2709): 30S ribosomal protein S21 [K02970]
- rplA (AMYT_2290): 50S ribosomal protein L1 [K02863]
- rplB (AMYT_0970): 50S ribosomal protein L2 [K02886]
- rplC (AMYT_0967): 50S ribosomal protein L3 [K02906]
- rplD (AMYT_0968): 50S ribosomal protein L4 [K02926]
- rplE (AMYT_0979): 50S ribosomal protein L5 [K02931]
- rplF (AMYT_0982): 50S ribosomal protein L6 [K02933]
- rplI (AMYT_1732): 50S ribosomal protein L9 [K02939]
- rplJ (AMYT_2289): 50S ribosomal protein L10 [K02864]
- rplK (AMYT_2291): 50S ribosomal protein L11 [K02867]
- rplL (AMYT_2288): 50S ribosomal protein L7/L12 [K02935]
- rplM (AMYT_0191): 50S ribosomal protein L13 [K02871]
- rplN (AMYT_0977): 50S ribosomal protein L14 [K02874]
- rplO (AMYT_0985): 50S ribosomal protein L15 [K02876]
- rplP (AMYT_0974): 50S ribosomal protein L16 [K02878]
- rplQ (AMYT_1283): 50S ribosomal protein L17 [K02879]
- rplR (AMYT_0983): 50S ribosomal protein L18 [K02881]
- rplS (AMYT_0385): 50S ribosomal protein L19 [K02884]
- rplT (AMYT_0213): 50S ribosomal protein L20 [K02887]
- rplU (AMYT_2066): 50S ribosomal protein L21 [K02888]
- rplV (AMYT_0972): 50S ribosomal protein L22 [K02890]
- rplW (AMYT_0969): 50S ribosomal protein L23 [K02892]
- rplX (AMYT_0978): 50S ribosomal protein L24 [K02895]
- rplY (AMYT_0838): 50S ribosomal protein L25 [K02897]
- rpmA (AMYT_2065): 50S ribosomal protein L27 [K02899]
- rpmB (AMYT_1951): 50S ribosomal protein L28 [K02902]
- rpmC (AMYT_0975): 50S ribosomal protein L29 [K02904]
- rpmE (AMYT_0109): 50S ribosomal protein L31 [K02909]
- rpmF (AMYT_2398): 50S ribosomal protein L32 [K02911]
- rpmG (AMYT_2295): 50S ribosomal protein L33 [K02913]
- rpmH (AMYT_2083): 50S ribosomal protein L34 [K02914]
- rpmI (AMYT_0214): 50S ribosomal protein L35 [K02916]
- rpmJ (AMYT_1278): 50S ribosomal protein L36 [K02919]
